DTDP-L-rhamnose biosynthesis in Brucella melitensis bv. 1 str. 16M

Class: Carbohydrate biosynthesis. Proteins placed by automatic annotation (unreviewed entries).

Member: dTDP-4-dehydrorhamnose 3,5-epimerase (EC 5.1.3.13). Genes: BMEII0830 (F8WJX5)
  dTDP-4-dehydro-6-deoxy-alpha-D-glucose = dTDP-4-dehydro-beta-L-rhamnose [RHEA:16969]
